# Vesicle trafficking > exocytic trafficking > Exocyst complex > component SEC6

Organism: Sequoiadendron giganteum
Source: MapMan bin assignment (PLAZA 5.0)

Genes assigned to this bin (4):
SEGI_12719, SEGI_21874, SEGI_29399, SEGI_39176

Identifier: 22.5.1.4
Parent bin: Vesicle trafficking > exocytic trafficking > Exocyst complex
